Ribosome 50S subunit in Constantimarinum furrinae ALE3EI

Genome GCF_014295415.1 (Bacteroidota); 33 of 33 orthologous groups present.

- RplA, Ribosomal protein L1 (COG0081): ALE3EI_RS08635 (WP_186987869.1, 231 aa)
- RplB, Ribosomal protein L2 (COG0090): ALE3EI_RS07460 (WP_186987663.1, 274 aa)
- RplC, Ribosomal protein L3 (COG0087): ALE3EI_RS07445 (WP_186987660.1, 203 aa)
- RplD, Ribosomal protein L4 (COG0088): ALE3EI_RS07450 (WP_186987661.1, 209 aa)
- RplE, Ribosomal protein L5 (COG0094): ALE3EI_RS07505 (WP_186987670.1, 183 aa)
- RplF, Ribosomal protein L6P/L9E (COG0097): ALE3EI_RS07520 (WP_186987673.1, 180 aa)
- RplI, Ribosomal protein L9 (COG0359): ALE3EI_RS10110 (WP_186988293.1, 150 aa)
- RplJ, Ribosomal protein L10 (COG0244): ALE3EI_RS08640 (WP_186987870.1, 173 aa)
- RplK, Ribosomal protein L11 (COG0080): ALE3EI_RS08630 (WP_186987868.1, 145 aa)
- RplL, Ribosomal protein L7/L12 (COG0222): ALE3EI_RS08645 (WP_186987871.1, 125 aa)
- RplM, Ribosomal protein L13 (COG0102): ALE3EI_RS05985 (WP_186991915.1, 151 aa)
- RplN, Ribosomal protein L14 (COG0093): ALE3EI_RS07495 (WP_034259303.1, 122 aa)
- RplO, Ribosomal protein L15 (COG0200): ALE3EI_RS07540 (WP_186987677.1, 150 aa)
- RplP, Ribosomal protein L16/L10AE (COG0197): ALE3EI_RS07480 (WP_186987666.1, 139 aa)
- RplQ, Ribosomal protein L17 (COG0203): ALE3EI_RS07580 (WP_186987683.1, 164 aa)
- RplR, Ribosomal protein L18 (COG0256): ALE3EI_RS07525 (WP_186987674.1, 118 aa)
- RplS, Ribosomal protein L19 (COG0335): ALE3EI_RS00075 (WP_186989616.1, 116 aa)
- RplT, Ribosomal protein L20 (COG0292): ALE3EI_RS00140 (WP_186989629.1, 114 aa)
- RplU, Ribosomal protein L21 (COG0261): ALE3EI_RS03455 (WP_186990874.1, 245 aa)
- RplV, Ribosomal protein L22 (COG0091): ALE3EI_RS07470 (WP_186987664.1, 136 aa)
- RplW, Ribosomal protein L23 (COG0089): ALE3EI_RS07455 (WP_186987662.1, 96 aa)
- RplX, Ribosomal protein L24 (COG0198): ALE3EI_RS07500 (WP_186987669.1, 104 aa)
- RplY, Ribosomal protein L25 (general stress protein Ctc) (COG1825): ALE3EI_RS05675 (WP_186991800.1, 220 aa)
- RpmA, Ribosomal protein L27 (COG0211): ALE3EI_RS03450 (WP_186990872.1, 87 aa)
- RpmB, Ribosomal protein L28 (COG0227): ALE3EI_RS08830 (WP_186987907.1, 79 aa)
- RpmC, Ribosomal protein L29 (COG0255): ALE3EI_RS07485 (WP_186987667.1, 63 aa)
- RpmD, Ribosomal protein L30/L7E (COG1841): ALE3EI_RS07535 (WP_186987676.1, 59 aa)
- RpmE, Ribosomal protein L31 (COG0254): ALE3EI_RS09855 (WP_186988207.1, 90 aa)
- RpmF, Ribosomal protein L32 (COG0333): ALE3EI_RS04835 (WP_105215509.1, 65 aa)
- RpmG, Ribosomal protein L33 (COG0267): ALE3EI_RS08835 (WP_045081706.1, 60 aa)
- RpmH, Ribosomal protein L34 (COG0230): ALE3EI_RS09925 (WP_114492135.1, 52 aa)
- RpmI, Ribosomal protein L35 (COG0291): ALE3EI_RS00135 (WP_186989628.1, 65 aa)
- RpmJ, Ribosomal protein L36 (COG0257): ALE3EI_RS07555 (WP_013305171.1, 38 aa)
